A KEGG organism pathway
Organism: Candidatus Nitrospira inopinata (Prokaryotes > Bacteria > Nitrospirota > Nitrospira)
Projected from a reference pathway through KEGG orthologs, so not all of it need apply to this organism.

Genes
- glyA (NITINOP_1661): serine hydroxymethyltransferase [K00600; EC 2.1.2.1]
- metH (NITINOP_3013): homocysteine-N5-methyltetrahydrofolate transmethylase, B12-dependent [K00548; EC 2.1.1.13]

Name of this pathway: Folate transport and metabolism - Candidatus Nitrospira inopinata
KEGG pathway nio04981
Class: Organismal Systems > Digestive system
